Lipid metabolism > sphingolipid biosynthesis > glycosylinositol phosphorylceramide (GIPC) biosynthesis
Davidia involucrata, MapMan bin assignment (PLAZA 5.0)

Identifier: 5.4.14
Parent bin: Lipid metabolism > sphingolipid biosynthesis
Child terms with annotated genes: Lipid metabolism > sphingolipid biosynthesis > glycosylinositol phosphorylceramide (GIPC) biosynthesis > inositol phosphorylceramide synthase (IPCS) (2); Lipid metabolism > sphingolipid biosynthesis > glycosylinositol phosphorylceramide (GIPC) biosynthesis > inositol phosphorylceramide glucuronosyltransferase (IPUT1) (2); Lipid metabolism > sphingolipid biosynthesis > glycosylinositol phosphorylceramide (GIPC) biosynthesis > GIPC mannosyltransferase (GMT1) (4); Lipid metabolism > sphingolipid biosynthesis > glycosylinositol phosphorylceramide (GIPC) biosynthesis > GIPC N-acetylglucosamine transferase (GINT1) (2)

Lipid metabolism > sphingolipid biosynthesis > glycosylinositol phosphorylceramide (GIPC) biosynthesis > inositol phosphorylceramide synthase (IPCS) (2):
- Dinv35534
- Dinv37101

Lipid metabolism > sphingolipid biosynthesis > glycosylinositol phosphorylceramide (GIPC) biosynthesis > inositol phosphorylceramide glucuronosyltransferase (IPUT1) (2):
Dinv14606, Dinv08268

Lipid metabolism > sphingolipid biosynthesis > glycosylinositol phosphorylceramide (GIPC) biosynthesis > GIPC mannosyltransferase (GMT1) (4):
- Dinv28516
- Dinv20979
- Dinv34414
- Dinv20964

Lipid metabolism > sphingolipid biosynthesis > glycosylinositol phosphorylceramide (GIPC) biosynthesis > GIPC N-acetylglucosamine transferase (GINT1) (2):
Dinv31277 Dinv20856
